Organism: Homo sapiens
Modification: phosphorylation
Evidence: text mining, prediction, high-throughput screens or automatic expansion of pathway diagrams; not curated as such by hand; the effect may be indirect

Proteins and sites reported downstream:
- RB1: Ser807 [REACH; PMID 22787429]; Ser811 [REACH; PMID 22787429]

Upstream protein: SMYD2
Protein name: N-lysine methyltransferase SMYD2